Organism: Arabidopsis thaliana
Source: MapMan bin assignment (MapMan store resource 532)

Zinc metalloprotease (1):
- AT3G27110 (Peptidase family M48 family protein)

Zinc metalloprotease (1):
ATSTE24

Zinc metalloprotease (1):
AT5G51740

MapMan bin: Protein homeostasis > proteolysis > metallopeptidase activities > M48-class metallopeptidase activities
Identifier: 19.4.5.5
Parent bin: Protein homeostasis > proteolysis > metallopeptidase activities
Child terms with annotated genes: Protein homeostasis > proteolysis > metallopeptidase activities > M48-class metallopeptidase activities > zinc metalloprotease (PGM48) (1); Protein homeostasis > proteolysis > metallopeptidase activities > M48-class metallopeptidase activities > zinc metalloprotease (STE24) (1); Protein homeostasis > proteolysis > metallopeptidase activities > M48-class metallopeptidase activities > zinc metalloprotease (OMA1) (1)
